# EDA2R
Organism: Callithrix jacchus

Ligands in cell-cell communication lists:
1. EDA: listed by ConnectomeDB2025; inferred from the human pair; PMID 11039935, 12270937